A KEGG organism pathway
Organism: Prodigiosinella confusarubida ATCC 39006 (Prokaryotes > Bacteria > Enterobacteria > Prodigiosinella)
Genes are placed on KEGG's reference pathway by orthology. The organism may not use every step.

## Reaction sequence 1
1. GTP => 2,5-Diamino-6-(5-phospho-D-ribosylamino)pyrimidin-4(3H)-one. GTP + 4 H2O <=> Formate + 2,5-Diamino-6-(5-phospho-D-ribosylamino)pyrimidin-4(3H)-one + 2 Orthophosphate (R00425, EC 3.5.4.25). Catalysed by GTP cyclohydrolase II: ribA (Ser39006_012315).
2. 2,5-Diamino-6-(5-phospho-D-ribosylamino)pyrimidin-4(3H)-one => 5-Amino-6-(5'-phosphoribosylamino)uracil. 2,5-Diamino-6-(5-phospho-D-ribosylamino)pyrimidin-4(3H)-one + H2O <=> 5-Amino-6-(5'-phosphoribosylamino)uracil + Ammonia (R03459, EC 3.5.4.26). Catalysed by diaminohydroxyphosphoribosylaminopyrimidine deaminase / 5-amino-6-(5-phosphoribosylamino)uracil reductase: ribD (Ser39006_019070).
3. 5-Amino-6-(5'-phosphoribosylamino)uracil => 5-Amino-6-(5'-phospho-D-ribitylamino)uracil. 5-Amino-6-(5'-phospho-D-ribitylamino)uracil + NADP+ <=> 5-Amino-6-(5'-phosphoribosylamino)uracil + NADPH + H+ (R03458, EC 1.1.1.193). Catalysed by diaminohydroxyphosphoribosylaminopyrimidine deaminase / 5-amino-6-(5-phosphoribosylamino)uracil reductase: ribD.
4. 5-Amino-6-(5'-phospho-D-ribitylamino)uracil => 5-Amino-6-(1-D-ribitylamino)uracil. 5-Amino-6-(5'-phospho-D-ribitylamino)uracil + H2O <=> 5-Amino-6-(1-D-ribitylamino)uracil + Orthophosphate (R07280, EC 3.1.3.104). Catalysed by FMN hydrolase / 5-amino-6-(5-phospho-D-ribitylamino)uracil phosphatase: Ser39006_004100.
5. New starting compound: D-Ribulose 5-phosphate => L-3,4-Dihydroxybutan-2-one 4-phosphate. D-Ribulose 5-phosphate <=> L-3,4-Dihydroxybutan-2-one 4-phosphate + Formate (R07281, EC 4.1.99.12). Catalysed by 3,4-dihydroxy 2-butanone 4-phosphate synthase: ribB (Ser39006_020930).
6. 5-Amino-6-(1-D-ribitylamino)uracil + L-3,4-Dihydroxybutan-2-one 4-phosphate => 6,7-Dimethyl-8-(D-ribityl)lumazine. 5-Amino-6-(1-D-ribitylamino)uracil + L-3,4-Dihydroxybutan-2-one 4-phosphate <=> 6,7-Dimethyl-8-(D-ribityl)lumazine + 2 H2O + Orthophosphate (R04457, EC 2.5.1.78). Catalysed by 6,7-dimethyl-8-ribityllumazine synthase: Ser39006_019065.
7. 6,7-Dimethyl-8-(D-ribityl)lumazine => Riboflavin. 2 6,7-Dimethyl-8-(D-ribityl)lumazine <=> Riboflavin + 5-Amino-6-(1-D-ribitylamino)uracil (R00066, EC 2.5.1.9). Catalysed by riboflavin synthase: Ser39006_012225.
8. Riboflavin => FMN. ATP + Riboflavin <=> ADP + FMN (R00549, EC 2.7.1.26). Catalysed by riboflavin kinase / FMN adenylyltransferase: Ser39006_005875.
9. FMN => FAD. ATP + FMN <=> Diphosphate + FAD (R00161, EC 2.7.7.2). Catalysed by riboflavin kinase / FMN adenylyltransferase: Ser39006_005875.

## Further reactions
  FMN => Riboflavin. FMN + H2O <=> Riboflavin + Orthophosphate (R00548, EC 3.1.3.102, 3.1.3.2). Catalysed by 4-phytase / acid phosphatase: Ser39006_002070; FMN hydrolase / 5-amino-6-(5-phospho-D-ribitylamino)uracil phosphatase: Ser39006_004100.
  Riboflavin => Reduced riboflavin. Reduced riboflavin + NADP+ <=> Riboflavin + NADPH + H+ (R05707, EC 1.5.1.41). Catalysed by NAD(P)H-flavin reductase: Ser39006_000975.
  FMN => Reduced FMN. Reduced FMN + NAD+ <=> FMN + NADH + H+ (R05705, EC 1.5.1.41). Catalysed by NAD(P)H-flavin reductase: Ser39006_000975.
  Dimethylallyl phosphate + Reduced FMN => Prenylated FMNH2. Dimethylallyl phosphate + Reduced FMN <=> Prenylated FMNH2 + Orthophosphate (R11225, EC 2.5.1.129). Catalysed by flavin prenyltransferase: Ser39006_010340, Ser39006_020470.
  Riboflavin => Reduced riboflavin. Reduced riboflavin + NAD+ <=> Riboflavin + NADH + H+ (R09750, EC 1.5.1.41). Catalysed by NAD(P)H-flavin reductase: Ser39006_000975.
  Dimethylallyl diphosphate => Dimethylallyl phosphate. Dimethylallyl diphosphate + H2O <=> Dimethylallyl phosphate + Orthophosphate (R12896, EC 3.6.1.-). Catalysed by ADP-ribose diphosphatase: Ser39006_000300; phosphatase NudJ: Ser39006_014720.
  Prenol => Dimethylallyl phosphate. Prenol + ATP <=> Dimethylallyl phosphate + ADP (R12897, EC 2.7.1.-). Catalysed by hydroxyethylthiazole kinase: Ser39006_009430.

Name of this pathway: Riboflavin metabolism - Prodigiosinella confusarubida ATCC 39006
KEGG pathway sera00740
Class: Metabolism > Metabolism of cofactors and vitamins

## Modules complete in this genome
  Riboflavin biosynthesis, plants and bacteria, GTP => riboflavin/FMN/FAD (M00125)
